# Butanoate metabolism - Alteromonas pelagimontana
KEGG pathway apel00650
Organism: Alteromonas pelagimontana (Prokaryotes > Bacteria > other Gammaproteobacteria > Alteromonas)
Genes are placed on KEGG's reference pathway by orthology. The organism may not use every step.
Class: Metabolism > Carbohydrate metabolism

## GABA (gamma-Aminobutyrate) shunt (module M00027, partly present)
Step 1: L-Glutamate => 4-Aminobutanoate. L-Glutamate <=> 4-Aminobutanoate + CO2 (R00261, EC 4.1.1.15). Catalysed by glutamate decarboxylase: panP (CA267_011915).
Step 2: 4-Aminobutanoate <=> Succinate semialdehyde. Reaction R01648 or R10178. No gene is listed for this step.
Step 3: Succinate semialdehyde => Succinate. Succinate semialdehyde + NAD+ + H2O <=> Succinate + NADH + H+ (R00713, EC 1.2.1.16). Catalysed by succinate-semialdehyde dehydrogenase / glutarate-semialdehyde dehydrogenase: CA267_008535. Alternatively: Succinate semialdehyde + NADP+ + H2O <=> Succinate + NADPH + H+ (R00714, EC 1.2.1.16, 1.2.1.79). Catalysed by succinate-semialdehyde dehydrogenase / glutarate-semialdehyde dehydrogenase: CA267_008535.

## Ketone body biosynthesis, acetyl-CoA => acetoacetate/3-hydroxybutyrate/acetone (module M00088, partly present)
Step 1: Acetyl-CoA <=> Acetoacetyl-CoA. 2 Acetyl-CoA <=> CoA + Acetoacetyl-CoA (R00238, EC 2.3.1.9). Catalysed by acetyl-CoA C-acetyltransferase: CA267_001080.
Step 2: Acetoacetyl-CoA + Acetyl-CoA => (S)-3-Hydroxy-3-methylglutaryl-CoA. Reaction R01978. No gene is listed for this step.
Step 3: (S)-3-Hydroxy-3-methylglutaryl-CoA => Acetoacetate + Acetyl-CoA. (S)-3-Hydroxy-3-methylglutaryl-CoA <=> Acetyl-CoA + Acetoacetate (R01360, EC 4.1.3.4). Catalysed by hydroxymethylglutaryl-CoA lyase: CA267_001110, CA267_009900.
Step 4: Acetoacetate <=> (R)-3-Hydroxybutanoate. (R)-3-Hydroxybutanoate + NAD+ <=> Acetoacetate + NADH + H+ (R01361, EC 1.1.1.30). Catalysed by 3-hydroxybutyrate dehydrogenase: CA267_002425.
Step 5: From the product of step 3: Acetoacetate => Acetone. Reaction R01366. No gene is listed for this step.

## Further reactions
* Acetoacetate <=> Acetoacetyl-CoA. Succinyl-CoA + Acetoacetate <=> Succinate + Acetoacetyl-CoA (R00410, EC 2.8.3.5). Catalysed by 3-oxoacid CoA-transferase subunit A: CA267_018365; 3-oxoacid CoA-transferase subunit B: CA267_018360.
* Succinate <=> Fumarate. Quinone + Succinate <=> Hydroquinone + Fumarate (R02164, EC 1.3.5.1). Catalysed by succinate dehydrogenase flavoprotein subunit: sdhA (CA267_018055); succinate dehydrogenase iron-sulfur subunit: CA267_018060; succinate dehydrogenase cytochrome b subunit: sdhC (CA267_018045); succinate dehydrogenase membrane anchor subunit: sdhD (CA267_018050).
* Pyruvate => (S)-2-Acetolactate. (S)-2-Acetolactate + CO2 <=> 2 Pyruvate (R00226, EC 2.2.1.6). Catalysed by acetolactate synthase I/II/III large subunit: CA267_006860, CA267_011685; acetolactate synthase I/III small subunit: ilvN (CA267_006855).
* Crotonoyl-CoA => Butanoyl-CoA. Butanoyl-CoA + NAD+ <=> Crotonoyl-CoA + NADH + H+ (R01171, EC 1.3.1.44). Catalysed by enoyl-[acyl-carrier protein] reductase / trans-2-enoyl-CoA reductase (NAD+): CA267_012735.
* Crotonoyl-CoA <=> (S)-3-Hydroxybutanoyl-CoA. (S)-3-Hydroxybutanoyl-CoA <=> Crotonoyl-CoA + H2O (R03026, EC 4.2.1.17). Catalysed by 3-hydroxyacyl-CoA dehydrogenase / enoyl-CoA hydratase / 3-hydroxybutyryl-CoA epimerase: fadJ (CA267_003225); 3-hydroxyacyl-CoA dehydrogenase / enoyl-CoA hydratase / 3-hydroxybutyryl-CoA epimerase / enoyl-CoA isomerase: fadB (CA267_006365).
* (S)-3-Hydroxybutanoyl-CoA <=> Acetoacetyl-CoA. (S)-3-Hydroxybutanoyl-CoA + NAD+ <=> Acetoacetyl-CoA + NADH + H+ (R01975, EC 1.1.1.35). Catalysed by 3-hydroxyacyl-CoA dehydrogenase / enoyl-CoA hydratase / 3-hydroxybutyryl-CoA epimerase: fadJ; 3-hydroxyacyl-CoA dehydrogenase / enoyl-CoA hydratase / 3-hydroxybutyryl-CoA epimerase / enoyl-CoA isomerase: fadB.
* (S)-3-Hydroxybutanoyl-CoA <=> (R)-3-Hydroxybutanoyl-CoA (R03276, EC 5.1.2.3). Catalysed by 3-hydroxyacyl-CoA dehydrogenase / enoyl-CoA hydratase / 3-hydroxybutyryl-CoA epimerase: fadJ; 3-hydroxyacyl-CoA dehydrogenase / enoyl-CoA hydratase / 3-hydroxybutyryl-CoA epimerase / enoyl-CoA isomerase: fadB.
* (R)-3-Hydroxybutanoyl-CoA <=> Acetoacetyl-CoA. (R)-3-Hydroxybutanoyl-CoA + NADP+ <=> Acetoacetyl-CoA + NADPH + H+ (R01977, EC 1.1.1.36). Catalysed by acetoacetyl-CoA reductase: phbB (CA267_007360).
* (R)-3-Hydroxybutanoyl-CoA <=> Poly-beta-hydroxybutyrate. n (R)-3-Hydroxybutanoyl-CoA <=> Poly-beta-hydroxybutyrate + n CoA (R04254, EC 2.3.1.304). Catalysed by poly[(R)-3-hydroxyalkanoate] polymerase subunit PhaC: phaC (CA267_007325).
* Poly-beta-hydroxybutyrate <=> (R)-3-((R)-3-Hydroxybutanoyloxy)butanoate. Poly-beta-hydroxybutyrate + H2O <=> Poly[(R)-3-hydroxybutanoate]x + (R)-3-((R)-3-Hydroxybutanoyloxy)butanoate (R05118, EC 3.1.1.75). Catalysed by poly(3-hydroxybutyrate) depolymerase: CA267_007350.
* Glutaconyl-1-CoA => Crotonoyl-CoA. Glutaconyl-1-CoA <=> Crotonoyl-CoA + CO2 (R03028, EC 1.3.8.6, 7.2.4.5). Catalysed by carboxybiotin decarboxylase: CA267_014580.

## Compounds on the reference map, across all species
Pyruvate; Acetyl-CoA; L-Glutamate; 2-Oxoglutarate; Succinate; Succinyl-CoA; Fumarate; Methanol; Butanoyl-CoA; Acetoacetate; Acetone; Succinate semialdehyde; Butanoic acid; Acetoacetyl-CoA; 4-Aminobutanoate; (S)-3-Hydroxy-3-methylglutaryl-CoA; (R)-Malate; Diacetyl; (R)-Acetoin; Crotonoyl-CoA; 4-Hydroxybutanoic acid; (R)-3-Hydroxybutanoate; (S)-3-Hydroxybutanoyl-CoA; Maleic acid; Butanal; (S)-Acetoin; Propan-2-ol; Vinylacetyl-CoA; Glutaconyl-1-CoA; Butanoylphosphate; 2-Hydroxyglutarate; (R,R)-Butane-2,3-diol; (S,S)-Butane-2,3-diol; 2-Hydroxyglutaryl-CoA; (R)-3-Hydroxybutanoyl-CoA; (R)-3-((R)-3-Hydroxybutanoyloxy)butanoate; (S)-2-Acetolactate; 1-Butanol; Poly-beta-hydroxybutyrate; 3-Butynoate; 3-Butyn-1-al; 3-Butyn-1-ol; 4-Hydroxybutyryl-CoA; Methyl acetate; meso-2,3-Butanediol; Propane; Butane

## Related pathways
* Glycolysis / Gluconeogenesis; Citrate cycle (TCA cycle); Alanine, aspartate and glutamate metabolism; Arginine and proline metabolism; Pyruvate metabolism; Vitamin B6 metabolism
